Clusters of the STRING functional association network
Organism: Bacillus atrophaeus
Each line gives the genes, then the name.

dppA, AJF84581.1, AJF84582.1, AJF84583.1, oppA-2 -> Peptide transport
pcrA, ligA, AJF84004.1, AJF84482.1, priA, recG, dprA, topA, polC, recA, mutS, mutL, lexA, gyrB, parC, AJF85166.1, AJF85251.1, recQ, ypcP, AJF85389.1, dinG, AJF85471.1, AJF85525.1, AJF85533.1, recN, dnaG, recO, holA, AJF85819.1, AJF85857.1, recJ, ruvB, ruvA, uvrC, mutM, polA, dnaE, helD, uvrA, uvrB, ssbB, AJF86922.1, AJF86966.1, AJF87048.1, dnaB-2, ssb, dnaN, AJF87134.1, recF, AJF87136.1, gyrB-2, gyrA, dnaX, recR, holB, mfd, topB -> Catalytic activity, acting on DNA, and Single-stranded DNA binding
pcrA, ligA, AJF84004.1, AJF84482.1, priA, recG, dprA, topA, polC, recA, mutS, mutL, lexA, AJF85166.1, AJF85251.1, recQ, ypcP, AJF85389.1, dinG, AJF85471.1, AJF85525.1, AJF85533.1, recN, dnaG, recO, holA, AJF85819.1, AJF85857.1, recJ, ruvB, ruvA, uvrC, mutM, polA, dnaE, helD, uvrA, uvrB, ssbB, AJF86922.1, AJF86966.1, AJF87048.1, dnaB-2, ssb, dnaN, dnaX, recR, holB, mfd, topB -> Catalytic activity, acting on DNA, and Homologous recombination
proV, AJF83921.1, AJF86443.1, AJF86444.1, AJF86445.1, proV-2, AJF86448.1, AJF86449.1, AJF86450.1, proV-3, proV-4, AJF87413.1, opuAC -> Glycine betaine transport, and Substrate binding domain of ABC-type glycine betaine transport system
proV, AJF83921.1, AJF86443.1, AJF86444.1, AJF86445.1, proV-2 -> Glycine betaine transport, and CBS domain
priA, recG, dprA, topA, polC, recA, mutS, mutL, lexA, AJF85166.1, AJF85251.1, recQ, ypcP, AJF85389.1, dinG, AJF85471.1, AJF85525.1, AJF85533.1, recN, dnaG, recO, holA, AJF85819.1, AJF85857.1, recJ, ruvB, ruvA, uvrC, mutM, polA, dnaE, uvrA, uvrB, ssbB, AJF86922.1, AJF86966.1, AJF87048.1, dnaB-2, ssb, dnaN, dnaX, recR, holB, mfd, topB -> Homologous recombination, and ATP-dependent activity, acting on DNA
priA, topA, polC, recA, mutS, mutL, lexA, AJF85166.1, AJF85251.1, recQ, ypcP, AJF85389.1, dinG, AJF85471.1, AJF85525.1, recN, dnaG, holA, AJF85819.1, AJF85857.1, mutM, polA, dnaE, ssbB, AJF86922.1, AJF86966.1, AJF87048.1, dnaB-2, ssb, dnaN, dnaX, holB, topB -> DNA replication, and ATP-dependent activity, acting on DNA
rbsK, rbsD, ccmA-5, rbsC, AJF86642.1 -> D-ribose catabolic process, and Periplasmic binding protein domain
priA, topA, polC, AJF85166.1, recQ, AJF85471.1, dnaG, holA, AJF85819.1, AJF85857.1, dnaE, ssbB, AJF87048.1, dnaB-2, ssb, dnaN, dnaX, holB, topB -> DNA replication, and Replisome
priA, polC, dnaG, holA, AJF85819.1, dnaE, ssbB, dnaB-2, ssb, dnaN, dnaX, holB -> DNA replication
AJF84016.1, AJF84021.1, AJF84022.1, AJF84062.1, AJF84063.1, AJF84064.1, AJF84065.1, AJF84157.1, AJF85067.1, AJF85068.1, AJF85069.1, AJF85070.1, mntR, AJF86161.1, AJF86162.1, AJF86163.1, troA, AJF86318.1, AJF86319.1, AJF86320.1, AJF86321.1, AJF86322.1, AJF87791.1, AJF86323.1, AJF86502.1, AJF86503.1, AJF86504.1, AJF86505.1, AJF86506.1, AJF87398.1, AJF87399.1, AJF87400.1, mntH -> Mixed, incl. ATP-binding cassette (ABC) transporter complex, and Thiosulfate transport
AJF84016.1, AJF84021.1, AJF84022.1, AJF84157.1, AJF85067.1, AJF85068.1, AJF85069.1, AJF85070.1, mntR, AJF86161.1, AJF86162.1, AJF86163.1, troA, AJF86502.1, AJF86503.1, AJF86504.1, AJF86505.1, AJF86506.1, AJF87398.1, AJF87399.1, AJF87400.1, mntH -> Mixed, incl. ATP-binding cassette (ABC) transporter complex, and Zinc-uptake complex component A periplasmic
AJF84157.1, mntR, AJF86161.1, AJF86162.1, AJF86163.1, troA, AJF86502.1, AJF86503.1, AJF86504.1, AJF86505.1, AJF86506.1, AJF87398.1, AJF87399.1, AJF87400.1, mntH -> Mixed, incl. Response to zinc ion, and Zinc-uptake complex component A periplasmic
AJF86161.1, AJF86162.1, AJF86163.1, troA, AJF87398.1, AJF87399.1, AJF87400.1 -> Response to zinc ion, and Zinc-uptake complex component A periplasmic
AJF84157.1, AJF86503.1, AJF86504.1, AJF86505.1, AJF86506.1 -> ABC-2 type transporter, and ABC-2 family transporter protein
holA, dnaE, dnaN, dnaX, holB -> DNA polymerase complex
AJF84016.1, AJF84021.1, AJF84022.1, AJF85067.1, AJF85068.1, AJF85069.1, AJF85070.1 -> Mixed, incl. ABC-2 family transporter protein, and Quorum sensing
AJF86318.1, AJF86319.1, AJF86320.1, AJF86321.1, AJF86322.1, AJF87791.1, AJF86323.1 -> Mixed, incl. Nitroreductase family, and Thiosulfate transport
AJF84615.1, ccmA-4, AJF84617.1, AJF84618.1, AJF84619.1, AJF84620.1, AJF84621.1, AJF84622.1, fmnP, thiT, AJF86280.1, cbiO, cbiO-2, ecfT, truA -> Mixed, incl. Vitamin transport, and Cobalt transport protein
AJF84615.1, ccmA-4, AJF84617.1, AJF84618.1, AJF84619.1, AJF84620.1, AJF84621.1, AJF84622.1 -> Mixed, incl. Peptidase propeptide and YPEB domain, and Alcohol binding
AJF86280.1, cbiO, cbiO-2, ecfT, truA -> Mixed, incl. Cobalt transport protein, and tRNA pseudouridine synthesis
fecE, fecD, AJF87669.1, AJF84087.1, AJF84153.1, AJF84154.1, AJF84155.1, AJF84166.1, AJF84167.1, AJF84168.1, AJF84227.1, AJF84286.1, AJF84287.1, AJF84344.1, AJF84345.1, fecD-2, AJF84725.1, AJF84726.1, AJF84851.1, AJF85809.1, AJF85810.1, AJF85811.1, metQ, metI, metN, AJF86351.1, AJF86352.1, AJF87793.1, AJF86353.1, AJF86365.1, yvqK, AJF86386.1, btuC, AJF86388.1, fecE-2, AJF86400.1, AJF86401.1, fhuD, AJF86414.1, AJF86456.1, bmrA, AJF86539.1, yxeB, AJF87292.1, feuC, feuB, feuA, AJF87296.1, AJF87499.1, AJF87500.1, AJF87501.1, AJF87502.1 -> Mixed, incl. Iron ion homeostasis, and Mtb iron assimilation by chelation
fecE, fecD, AJF87669.1, AJF84087.1, AJF84166.1, AJF84167.1, AJF84168.1, AJF84344.1, AJF84345.1, fecD-2, AJF86365.1, yvqK, AJF86386.1, btuC, AJF86388.1, fecE-2, AJF86400.1, AJF86401.1, fhuD, yxeB, AJF87292.1, feuC, feuB, feuA, AJF87296.1 -> Iron ion homeostasis, and Periplasmic binding protein
fecE, fecD, AJF87669.1, AJF84087.1, AJF84166.1, AJF84167.1, AJF84168.1, AJF84344.1, AJF84345.1, fecD-2, AJF86365.1, fecE-2, AJF86400.1, AJF86401.1, fhuD, yxeB -> Iron ion homeostasis
AJF84344.1, fecE-2, AJF86400.1, AJF86401.1, fhuD, yxeB -> Periplasmic binding protein, and Siderophore-dependent iron import into cell
fecE, fecD, AJF87669.1, AJF84087.1, AJF84345.1, fecD-2 -> FecCD transport family, and ABC 3 transport family
priA, dnaG, ssbB, dnaB-2, ssb -> Primosome, and Regulation of helicase activity
AJF87292.1, feuC, feuB, feuA, AJF87296.1 -> Putative esterase, and Periplasmic binding protein
AJF84153.1, AJF84154.1, AJF84155.1, AJF84227.1, AJF84286.1, AJF84287.1, AJF84725.1, AJF84726.1, AJF84851.1, AJF85809.1, AJF85810.1, AJF85811.1, metQ, metI, metN, AJF86351.1, AJF86352.1, AJF87793.1, AJF86353.1, AJF86414.1 -> Mixed, incl. Mtb iron assimilation by chelation, and NlpA lipoprotein
AJF84153.1, AJF84154.1, AJF84155.1, AJF84286.1, AJF84287.1, AJF84725.1, AJF84726.1, AJF84851.1, AJF85809.1, AJF85810.1, AJF85811.1, AJF86414.1 -> Mixed, incl. Mtb iron assimilation by chelation, and Regulation of pH
AJF84286.1, AJF84287.1, AJF84725.1, AJF84726.1, AJF84851.1, AJF86414.1 -> Mtb iron assimilation by chelation, and Regulation of pH
AJF84227.1, metQ, metI, metN, AJF86351.1, AJF86352.1, AJF87793.1, AJF86353.1 -> Mixed, incl. NlpA lipoprotein, and Methionine transport
aprE, AJF84517.1, AJF87690.1, AJF84518.1, AJF84520.1, AJF84578.1, AJF84646.1, kinE, ogt, kinD, kinA, mecA-2, spo0A, pstB, pstB-2, pstA, pstC, pstS, spo0B, phoR, phoP, yugI, AJF86228.1, AJF86230.1, kapB, AJF86370.1, cssR, cssS, AJF86390.1, AJF86391.1, AJF86392.1, rsoA, sigO, AJF86525.1, AJF86526.1, AJF86527.1, AJF86528.1, spo0F, AJF86987.1, AJF86988.1, AJF86989.1, AJF86990.1, AJF86991.1, AJF87072.1, AJF87073.1, yycI, yycH, yycG, yycF, AJF87097.1, AJF87098.1, AJF87099.1 -> Mixed, incl. Phosphorelay signal transduction system, and Phosphate ion transport
aprE, AJF84578.1, AJF84646.1, kinE, ogt, kinD, kinA, mecA-2, spo0A, spo0B, yugI, AJF86228.1, AJF86230.1, kapB, AJF86370.1, cssR, cssS, AJF86390.1, AJF86391.1, AJF86392.1, rsoA, sigO, AJF86525.1, AJF86526.1, AJF86527.1, AJF86528.1, spo0F, AJF86987.1, AJF86988.1, AJF86989.1, AJF86990.1, AJF86991.1, AJF87072.1, AJF87073.1, yycI, yycH, yycG, yycF, AJF87097.1, AJF87098.1, AJF87099.1 -> Mixed, incl. His Kinase A (phosphoacceptor) domain, and Two-component regulatory system
AJF84646.1, kinE, ogt, kinD, kinA, spo0A, spo0B, AJF86228.1, AJF86230.1, kapB, AJF86390.1, AJF86391.1, AJF86392.1, rsoA, sigO, AJF86525.1, AJF86526.1, AJF86527.1, AJF86528.1, spo0F, AJF86987.1, AJF86988.1, AJF86989.1, AJF86990.1, AJF86991.1, AJF87097.1, AJF87098.1, AJF87099.1 -> Mixed, incl. His Kinase A (phosphoacceptor) domain, and Two-component regulatory system
AJF86390.1, AJF86391.1, AJF86392.1, rsoA, sigO, AJF86525.1, AJF86526.1, AJF86527.1, AJF86528.1, AJF86987.1, AJF86988.1, AJF86989.1, AJF86990.1, AJF86991.1, AJF87097.1, AJF87098.1, AJF87099.1 -> Mixed, incl. Transcriptional regulatory protein, C terminal, and His Kinase A (phosphoacceptor) domain
AJF86525.1, AJF86526.1, AJF86527.1, AJF86528.1, AJF86987.1, AJF86988.1, AJF86989.1, AJF86990.1, AJF86991.1, AJF87097.1, AJF87098.1, AJF87099.1 -> Mixed, incl. Transcriptional regulatory protein, C terminal, and FtsX-like permease family
AJF86987.1, AJF86988.1, AJF86989.1, AJF86990.1, AJF86991.1 -> Mixed, incl. Protein of unknown function (DUF1093), and FtsX-like permease family
AJF86390.1, AJF86391.1, AJF86392.1, rsoA, sigO -> Mixed, incl. Calcium ion binding, and Protein autophosphorylation
topA, recQ, AJF85471.1, AJF85857.1, topB -> Four-way junction helicase activity, and Bacterial DNA topoisomeraes I ATP-binding domain
